Pathway: Methane metabolism - Pseudomonas orientalis
KEGG pathway poi00680
Organism: Pseudomonas orientalis (Prokaryotes > Bacteria > other Gammaproteobacteria > Pseudomonas)
Derived from the reference map by orthology, which does not show that the pathway is active here.
Only part of this genome's gene assignments is listed here.
Class: Metabolism > Energy metabolism

[Serine biosynthesis, glycerate-3P => serine (module M00020, partly present)]
Step 1: 3-Phospho-D-glycerate => 3-Phosphonooxypyruvate. 3-Phospho-D-glycerate + NAD+ <=> 3-Phosphonooxypyruvate + NADH + H+ (R01513, EC 1.1.1.95). Catalysed by D-3-phosphoglycerate dehydrogenase / 2-oxoglutarate reductase: BOP93_24855.
Step 2: 3-Phosphonooxypyruvate => O-Phospho-L-serine. Reaction R04173.
Step 3: O-Phospho-L-serine => L-Serine. O-Phospho-L-serine + H2O <=> L-Serine + Orthophosphate (R00582, EC 3.1.3.3). Catalysed by phosphoserine / homoserine phosphotransferase: BOP93_19235.

[Further reactions]
* Glycine => L-Serine. 5,10-Methylenetetrahydrofolate + Glycine + H2O <=> Tetrahydrofolate + L-Serine (R00945, EC 2.1.2.1). Catalysed by glycine hydroxymethyltransferase: glyA (BOP93_22415).
* Phosphoenolpyruvate => Oxaloacetate. Orthophosphate + Oxaloacetate <=> H2O + Phosphoenolpyruvate + CO2 (R00345, EC 4.1.1.31). Catalysed by phosphoenolpyruvate carboxylase: BOP93_05930, BOP93_13200.
* L-Serine => 5,10-Methylenetetrahydromethanopterin. L-Serine + 5,6,7,8-Tetrahydromethanopterin <=> 5,10-Methylenetetrahydromethanopterin + Glycine + H2O (R09099, EC 2.1.2.1). Catalysed by glycine hydroxymethyltransferase: glyA.
* 2-Phospho-D-glycerate <=> 3-Phospho-D-glycerate (R01518, EC 5.4.2.12). Catalysed by 2,3-bisphosphoglycerate-independent phosphoglycerate mutase: BOP93_01550.
* Dimethylamine => Methylamine. Dimethylamine + H2O + Electron-transferring flavoprotein <=> Methylamine + Formaldehyde + Reduced electron-transferring flavoprotein (R01588, EC 1.5.8.1). Catalysed by dimethylamine/trimethylamine dehydrogenase: BOP93_22725.
* Trimethylamine => Dimethylamine. Trimethylamine + H2O + Electron-transferring flavoprotein <=> Dimethylamine + Formaldehyde + Reduced electron-transferring flavoprotein (R02511, EC 1.5.8.2). Catalysed by dimethylamine/trimethylamine dehydrogenase: BOP93_22725.
